# Amino sugar and nucleotide sugar metabolism - Macrosteles quadrilineatus (aster leafhopper)
KEGG pathway mqu00520
Organism: Macrosteles quadrilineatus (aster leafhopper) (Eukaryotes > Animals > Insects > other Insecta)
Projected from a reference pathway through KEGG orthologs, so not all of it need apply to this organism.
Class: Metabolism > Glycan biosynthesis and metabolism

## UDP-GlcNAc biosynthesis, eukaryotes, Fru-6P => UDP-GlcNAc (module M00892, complete in this genome)
1. D-Fructose 6-phosphate => D-Glucosamine 6-phosphate. L-Glutamine + D-Fructose 6-phosphate <=> L-Glutamate + D-Glucosamine 6-phosphate (R00768, EC 2.6.1.16). Catalysed by glutamine---fructose-6-phosphate transaminase (isomerizing): 128988691.
2. D-Glucosamine 6-phosphate => N-Acetyl-D-glucosamine 6-phosphate. Acetyl-CoA + D-Glucosamine 6-phosphate <=> CoA + N-Acetyl-D-glucosamine 6-phosphate (R02058, EC 2.3.1.4). Catalysed by glucosamine-phosphate N-acetyltransferase: Gnpnat (128982744).
3. N-Acetyl-D-glucosamine 6-phosphate <=> N-Acetyl-alpha-D-glucosamine 1-phosphate (R08193, EC 5.4.2.3). Catalysed by phosphoacetylglucosamine mutase: nst (128983295).
4. N-Acetyl-alpha-D-glucosamine 1-phosphate => UDP-N-acetyl-alpha-D-glucosamine. UTP + N-Acetyl-alpha-D-glucosamine 1-phosphate <=> Diphosphate + UDP-N-acetyl-alpha-D-glucosamine (R00416, EC 2.7.7.23). Catalysed by UDP-N-acetylglucosamine/UDP-N-acetylgalactosamine diphosphorylase: mmy (128991864).

## UDP-Glc biosynthesis, Glc => UDP-Glc (module M00549, complete in this genome)
1. alpha-D-Glucose => alpha-D-Glucose 6-phosphate. ATP + alpha-D-Glucose <=> ADP + alpha-D-Glucose 6-phosphate (R01786, EC 2.7.1.1). Catalysed by hexokinase: 128986421, 128986504, Hex-A (128987595), 128987656, 128987688.
2. alpha-D-Glucose 6-phosphate <=> D-Glucose 1-phosphate. D-Glucose 1-phosphate <=> alpha-D-Glucose 6-phosphate (R00959, EC 5.4.2.2). Catalysed by phosphoglucomutase: 128993784, 128993850; phosphoglucomutase / phosphopentomutase: 128985668, 128986109.
3. D-Glucose 1-phosphate <=> UDP-glucose. UTP + D-Glucose 1-phosphate <=> Diphosphate + UDP-glucose (R00289, EC 2.7.7.9). Catalysed by UTP--glucose-1-phosphate uridylyltransferase: UGP (128992355).

## GDP-Man biosynthesis, Man => GDP-Man (module M01015, complete in this genome)
1. D-Mannose => D-Mannose 6-phosphate. ATP + D-Mannose <=> ADP + D-Mannose 6-phosphate (R01326, EC 2.7.1.1). Catalysed by hexokinase: 128986421, 128986504, Hex-A, 128987656, 128987688.
2. D-Mannose 6-phosphate <=> D-Mannose 1-phosphate (R01818, EC 5.4.2.8). Catalysed by phosphomannomutase: Pmm2 (128996984).
3. D-Mannose 1-phosphate <=> GDP-mannose. GTP + D-Mannose 1-phosphate <=> Diphosphate + GDP-mannose (R00885, EC 2.7.7.13). Catalysed by mannose-1-phosphate guanylyltransferase: Gmppb (128987548), Gmppa (128994703).

## UDP-Gal biosynthesis, Gal => UDP-Gal (module M00554, complete in this genome)
1. alpha-D-Galactose => alpha-D-Galactose 1-phosphate. ATP + alpha-D-Galactose <=> ADP + alpha-D-Galactose 1-phosphate (R01092, EC 2.7.1.6). Catalysed by galactokinase: 129002861.
2. alpha-D-Galactose 1-phosphate <=> UDP-alpha-D-galactose. UDP-glucose + alpha-D-Galactose 1-phosphate <=> D-Glucose 1-phosphate + UDP-alpha-D-galactose (R00955, EC 2.7.7.12). Catalysed by UDPglucose--hexose-1-phosphate uridylyltransferase: Galt (128989638).

## UDP-Xyl/L-Ara biosynthesis, UDP-Glc => UDP-Xyl => UDP-L-Ala (module M00997, partly present)
1. UDP-glucose => UDP-glucuronate. UDP-glucose + H2O + 2 NAD+ <=> UDP-glucuronate + 2 NADH + 2 H+ (R00286, EC 1.1.1.22). Catalysed by UDPglucose 6-dehydrogenase: sgl (128994534).
2. UDP-glucuronate => UDP-D-xylose. UDP-glucuronate <=> UDP-D-xylose + CO2 (R01384, EC 4.1.1.35). Catalysed by UDP-glucuronate decarboxylase: Uxs (128990410).
3. UDP-D-xylose <=> UDP-L-arabinose. Reaction R01473. No gene is listed for this step.

## Further reactions
N-Acetyl-alpha-D-galactosamine 1-phosphate <=> UDP-N-acetyl-D-galactosamine. UTP + N-Acetyl-alpha-D-galactosamine 1-phosphate <=> Diphosphate + UDP-N-acetyl-D-galactosamine (R10183, EC 2.7.7.83). Catalysed by UDP-N-acetylglucosamine/UDP-N-acetylgalactosamine diphosphorylase: mmy.
N-Acetyl-D-glucosamine => N-Acetyl-D-glucosamine 6-phosphate. ATP + N-Acetyl-D-glucosamine <=> ADP + N-Acetyl-D-glucosamine 6-phosphate (R01201, EC 2.7.1.59). Catalysed by N-acetylglucosamine kinase: 128983445.
D-Fructose 6-phosphate <=> D-Mannose 6-phosphate. D-Mannose 6-phosphate <=> D-Fructose 6-phosphate (R00772, EC 5.3.1.8). Catalysed by mannose-6-phosphate isomerase: 128981981, 128988872.
UDP-glucose <=> UDP-alpha-D-galactose (R00291, EC 5.1.3.2). Catalysed by UDP-glucose 4-epimerase: 128995245, 128995303, 128996714.
D-Glucosamine 6-phosphate => D-Fructose 6-phosphate. D-Glucosamine 6-phosphate + H2O <=> D-Fructose 6-phosphate + Ammonia (R00765, EC 3.5.99.6). Catalysed by glucosamine-6-phosphate deaminase: Oscillin (128985560).
UDP-N-acetyl-alpha-D-glucosamine => Chitin. UDP-N-acetyl-alpha-D-glucosamine + Chitin <=> UDP + Chitin (R02335, EC 2.4.1.16). Catalysed by chitin synthase: 128999711, 129001076.
Chitin => N-Acetyl-D-glucosamine. Chitin + H2O <=> N-Acetyl-D-glucosamine + Chitin (R01206, EC 3.2.1.14). Catalysed by chitinase: 128984744, 128985356, 128989055, 128990038, 128997964, 128999746, 128999883, 129001980, 129002005.
N-Acetyl-D-glucosamine 6-phosphate => D-Glucosamine 6-phosphate. N-Acetyl-D-glucosamine 6-phosphate + H2O <=> D-Glucosamine 6-phosphate + Acetate (R02059, EC 3.5.1.25). Catalysed by N-acetylglucosamine-6-phosphate deacetylase: 128987006.
D-Glucosamine => D-Glucosamine 6-phosphate. ATP + D-Glucosamine <=> ADP + D-Glucosamine 6-phosphate (R01961, EC 2.7.1.1). Catalysed by hexokinase: 128986421, 128986504, Hex-A, 128987656, 128987688.
Chitin => Chitobiose. Chitin + H2O <=> Chitobiose + Chitin (R02334, EC 3.2.1.14). Catalysed by chitinase: 128984744, 128985356, 128989055, 128990038, 128997964, 128999746, 128999883, 129001980, 129002005.
Chitobiose => N-Acetyl-D-glucosamine. Chitobiose + H2O <=> 2 N-Acetyl-D-glucosamine (R00022, EC 3.2.1.52). Catalysed by hexosaminidase: 128982929, 128986714, 128987409, Hexo2 (129003323).
alpha-D-Glucose 6-phosphate <=> beta-D-Fructose 6-phosphate (R02740, EC 5.3.1.9). Catalysed by glucose-6-phosphate isomerase: 128996044, 129004726.
alpha-D-Glucose 6-phosphate <=> D-Fructose 6-phosphate (R13199, EC 5.3.1.9). Catalysed by glucose-6-phosphate isomerase: 128996044, 129004726.
D-Fructose => D-Fructose 6-phosphate. ATP + D-Fructose <=> ADP + D-Fructose 6-phosphate (R00760, EC 2.7.1.1). Catalysed by hexokinase: 128986421, 128986504, Hex-A, 128987656, 128987688.
N-Acetyl-D-galactosamine => N-Acetyl-alpha-D-galactosamine 1-phosphate. N-Acetyl-D-galactosamine + ATP <=> N-Acetyl-alpha-D-galactosamine 1-phosphate + ADP (R08967, EC 2.7.1.157). Catalysed by N-acetylgalactosamine kinase: 128995639, 129004905.

## Modules complete in this genome
UDP-Glc biosynthesis, Glc => UDP-Glc (M00549)
UDP-Gal biosynthesis, Gal => UDP-Gal (M00554)
UDP-GlcNAc biosynthesis, eukaryotes, Fru-6P => UDP-GlcNAc (M00892)
UDP-GlcNAc biosynthesis, GlcNAc => UDP-GlcNAc (M01003)
GDP-Man biosynthesis, Man => GDP-Man (M01015)
GDP-Man biosynthesis, Fru-6P => GDP-Man (M01000)
